# Glycosaminoglycan biosynthesis - heparan sulfate / heparin - Sylvia atricapilla (blackcap)
KEGG pathway sati00534
Organism: Sylvia atricapilla (blackcap) (Eukaryotes > Animals > Birds > Passeriformes)
Projected from a reference pathway through KEGG orthologs, so not all of it need apply to this organism.
Only part of this genome's gene assignments is listed here.
Class: Metabolism > Glycan biosynthesis and metabolism

[Glycosaminoglycan biosynthesis, heparan sulfate backbone (module M00059, complete in this genome)]
(1) (Gal)2 (GlcA)1 (Xyl)1 (Ser)1 => (Gal)2 (GlcA)1 (GlcNAc)1 (Xyl)1 (Ser)1. UDP-N-acetyl-D-glucosamine + G00157 <=> UDP + G00162 (R05930, EC 2.4.1.223). Catalysed by alpha-1,4-N-acetylglucosaminyltransferase EXTL2: EXTL2 (136365024); alpha-1,4-N-acetylglucosaminyltransferase EXTL3: EXTL3 (136358665).
(2) (Gal)2 (GlcA)1 (GlcNAc)1 (Xyl)1 (Ser)1 => (Gal)2 (GlcA)2 (GlcNAc)1 (Xyl)1 (Ser)1. UDP-D-glucuronate + G00162 <=> UDP + G00163 (R05935, EC 2.4.1.225). Catalysed by glucuronyl/N-acetylglucosaminyl transferase EXT1: EXTL1 (136371154), EXT1 (136371196); glucuronyl/N-acetylglucosaminyl transferase EXT2: EXT2 (136362492).
(3) (Gal)2 (GlcA)2 (GlcNAc)1 (Xyl)1 (Ser)1 => (Gal)2 (GlcA)2 (GlcNAc)2 (Xyl)1 (Ser)1. UDP-N-acetyl-D-glucosamine + G00163 <=> UDP + G00164 (R05936, EC 2.4.1.224). Catalysed by alpha-1,4-N-acetylglucosaminyltransferase EXTL3: EXTL3.

[Glycosaminoglycan biosynthesis, linkage tetrasaccharide (module M00057, partly present)]
(1) [Protein]-L-serine => (Xyl)1 (Ser)1. UDP-D-xylose + [Protein]-L-serine <=> UDP + G00154 (R05925, EC 2.4.2.26). Catalysed by protein xylosyltransferase: XYLT1 (136368214), XYLT2 (136369231).
(2) (Xyl)1 (Ser)1 => (Gal)1 (Xyl)1 (Ser)1. UDP-D-galactose + G00154 <=> UDP + G00155 (R05926, EC 2.4.1.133). Catalysed by xylosylprotein 4-beta-galactosyltransferase: B4GALT7 (136367592).
(3) (Gal)1 (Xyl)1 (Ser)1 => (Gal)2 (Xyl)1 (Ser)1. UDP-D-galactose + G00155 <=> UDP + G00156 (R05927, EC 2.4.1.134). Catalysed by galactosylxylosylprotein 3-beta-galactosyltransferase: B3GALT6 (136370672).
(4) (Gal)2 (Xyl)1 (Ser)1 => (Gal)2 (GlcA)1 (Xyl)1 (Ser)1. Reaction R05928.

[Further reactions]
G00164 + UDP-D-glucuronate <=> G00165 + UDP (R10138, EC 2.4.1.225). Catalysed by glucuronyl/N-acetylglucosaminyl transferase EXT1: EXTL1, EXT1; glucuronyl/N-acetylglucosaminyl transferase EXT2: EXT2.
G00165 + UDP-N-acetyl-D-glucosamine <=> G13062 + UDP (R10139, EC 2.4.1.224). Catalysed by glucuronyl/N-acetylglucosaminyl transferase EXT1: EXTL1, EXT1; glucuronyl/N-acetylglucosaminyl transferase EXT2: EXT2.

[Other genes on the map]
HS3ST1 (136360205): (RefSeq) heparan sulfate glucosamine 3-O-sulfotransferase 1 [K01024; EC 2.8.2.23]
136364517: heparan sulfate glucosamine 3-O-sulfotransferase 1-like [K01024; EC 2.8.2.23]
GLCE (136366885): heparosan-N-sulfate-glucuronate 5-epimerase [K01793; EC 5.1.3.17]
HS2ST1 (136364952): (RefSeq) heparan sulfate 2-O-sulfotransferase 1 [K02513; EC 2.8.2.-]
HS6ST1 (136365524): (RefSeq) heparan-sulfate 6-O-sulfotransferase 1 [K02514; EC 2.8.2.-]
NDST1 (136367493): (RefSeq) bifunctional heparan sulfate N-deacetylase/N-sulfotransferase 1 [K02576; EC 3.5.1.-, 2.8.2.8]
NDST2 (136364261): (RefSeq) bifunctional heparan sulfate N-deacetylase/N-sulfotransferase 2 [K02577; EC 3.5.1.-, 2.8.2.8]
136360799: bifunctional heparan sulfate N-deacetylase/N-sulfotransferase 3 [K02578; EC 3.5.1.-, 2.8.2.8]
136360798: bifunctional heparan sulfate N-deacetylase/N-sulfotransferase 4 isoform X1 [K02579; EC 3.5.1.-, 2.8.2.8]
HS3ST2 (136368036): (RefSeq) heparan sulfate glucosamine 3-O-sulfotransferase 2 [K07808; EC 2.8.2.29]
136369196: LOW QUALITY PROTEIN: heparan sulfate glucosamine 3-O-sulfotransferase 3B1-like [K07809; EC 2.8.2.30]
136369339: heparan sulfate glucosamine 3-O-sulfotransferase 3A1-like [K07809; EC 2.8.2.30]
136373391: LOW QUALITY PROTEIN: heparan-sulfate 6-O-sulfotransferase 2-like [K08102; EC 2.8.2.-]
HS6ST2 (136373921): (RefSeq) heparan-sulfate 6-O-sulfotransferase 2 [K08102; EC 2.8.2.-]
HS6ST3 (136357850): (RefSeq) heparan-sulfate 6-O-sulfotransferase 3 [K08103; EC 2.8.2.-]
HS3ST5 (136359027): (RefSeq) heparan sulfate glucosamine 3-O-sulfotransferase 5 [K08104; EC 2.8.2.23]

[Modules complete in this genome]
Glycosaminoglycan biosynthesis, heparan sulfate backbone (M00059)
